A6KGU5
Organism: Rattus norvegicus (translated from human by orthology)
Evidence: text mining, prediction, high-throughput screens or automatic expansion of pathway diagrams; not curated as such by hand
Identifier: A6KGU5

Text-mined or predicted regulation:
1. Ndrg2 acts on A6KGU5 [REACH; PMID 33128318]
2. Rhoa (Transforming protein RhoA) acts on A6KGU5 [REACH; PMID 34006904]
3. Kmt2b induces transcription of A6KGU5 [ExTRI; PMID 23249737]
4. Transcription factors without a cited paper, each regulates transcription of A6KGU5: A0A0G2JSI8, A6KC47, Ets1, Fos, Hnf4a [PAZAR, DoRothEA confidence D]; A0A8I5ZMQ8 [ENCODE-proximal, PAZAR, DoRothEA confidence D]; Bdp1, Cebpb, Ep300, Fosl2, Gtf2b, Hsf1, Jund, Myc, Nr3c1, Polr3a, Ppargc1a, Sin3a, Sp1, Srebf1, Srebf2, Taf1, Tbp [ENCODE-proximal]; Brf2 [ReMap, DoRothEA confidence D]